Organism: Thalassorhabdomicrobium marinisediminis. Proteins placed by automatic annotation (unreviewed entries).

Sub-pathway: pyridoxal 5'-phosphate from pyridoxine 5'-phosphate
Step 1 of 1: pyridoxal 5'-phosphate synthase (EC 1.4.3.5). Genes: pdxH (DC363_02260, A0A2T7G1N3)
  pyridoxine 5'-phosphate + O2 = pyridoxal 5'-phosphate + H2O2 [RHEA:15149]
  pyridoxamine 5'-phosphate + O2 + H2O = pyridoxal 5'-phosphate + H2O2 + NH4(+) [RHEA:15817]

Pathway: pyridoxal 5'-phosphate salvage (cofactor metabolism) in Thalassorhabdomicrobium marinisediminis.
